Path2Models BMID000000141859: Valine, leucine and isoleucine degradation
Organism: Malassezia globosa (strain ATCC MYA-4612 / CBS 7966)
21 reactions and 17 genes.
The model assigns no subsystems; reactions are grouped by the KEGG pathway of their KEGG reaction, so a group may be only a fragment of its pathway. Arrows are two-way because the pipeline did not curate directions.

reaction | equation | compartment | EC | gene rule | PMID
acetyl-CoA:acetoacetyl-CoA C-acetyltransferase (thioester-hydrolysing, carboxymethyl-forming) | H(+) + CoA + (3S)-3-hydroxy-3-methylglutaryl-CoA(5-) ⇌ acetoacetyl-CoA(4-) + H2O + acetyl-CoA(4-) | intracellular | 2.3.3.10, 4.1.3.5 | MGL_2838 | -
Acetyl-CoA:acetyl-CoA C-acetyltransferase | CoA + acetoacetyl-CoA(4-) ⇌ 2 acetyl-CoA(4-) | intracellular | 2.3.1.16, 2.3.1.9 | MGL_0566 | -
acetyl-CoA:propanoyl-CoA 2-C-acetyltransferase | CoA + 2-methylacetoacetyl-CoA(4-) ⇌ acetyl-CoA(4-) + propionyl-CoA(4-) | intracellular | 2.3.1.16, 2.3.1.9 | MGL_1340 or MGL_3510 | -
succinyl-CoA:acetoacetate CoA-transferase | acetoacetate + succinyl-CoA(5-) ⇌ acetoacetyl-CoA(4-) + succinate(2-) | intracellular | 2.8.3.5 | MGL_0383 | -
(S)-3-Hydroxyisobutyryl-CoA hydrolase | H2O + (S)-3-hydroxyisobutyryl-CoA ⇌ H(+) + CoA + 3-hydroxy-2-isobutyrate | intracellular | 3.1.2.4 | MGL_0355 | -
3-Hydroxy-2-methylpropanoate:NAD+ oxidoreductase | 3-hydroxy-2-isobutyrate + NAD(+) ⇌ H(+) + NADH(2-) + (S)-methylmalonate semialdehyde | intracellular | 1.1.1.31, 1.1.1.35 | MGL_2947 | -
(S)-Methylmalonate semialdehyde:NAD+ oxidoreductase | H2O + NAD(+) + (S)-methylmalonate semialdehyde ⇌ 2 H(+) + NADH(2-) + methylmalonate(2-) | intracellular | 1.2.1.3 | MGL_1733 | -
enzyme N6-(dihydrolipoyl)lysine:NAD+ oxidoreductase | H(+) + NADH(2-) + Enzyme N6-(lipoyl)lysine ⇌ dihydrolipoylprotein + NAD(+) | intracellular | 1.8.1.4 | MGL_0980 or MGL_1190 or MGL_3132 or MGL_0408 or MGL_0893 or MGL_2023 or MGL_2210 | -
(S)-2-methylbutanoyl-CoA:enzyme N6-(dihydrolipoyl)lysine S-(2-methylbutanoyl)transferase | dihydrolipoylprotein + 2-methylbutanoyl-CoA ⇌ CoA + [Dihydrolipoyllysine-residue (2-methylpropanoyl)transferase] S-(2-methylbutanoyl)dihydrolipoyllysine | intracellular | 2.3.1.168 | MGL_0980 | -
R07604 | H(+) + [Dihydrolipoyllysine-residue (2-methylpropanoyl)transferase] S-(2-methylbutanoyl)dihydrolipoyllysine + Thiamine diphosphate ⇌ 2-Methyl-1-hydroxybutyl-TPP + Enzyme N6-(lipoyl)lysine | intracellular | 1.2.4.4 | MGL_0980 | -
R07603 | 2 H(+) + (S)-3-methyl-2-oxovalerate + Thiamine diphosphate ⇌ CO(2) + 2-Methyl-1-hydroxybutyl-TPP | intracellular | 1.2.4.4 | MGL_0980 | -
(2S,3S)-3-hydroxy-2-methylbutanoyl-CoA:NAD+ oxidoreductase | H(+) + NADH(2-) + 2-methylacetoacetyl-CoA(4-) ⇌ (2S,3S)-3-hydroxy-2-methylbutanoyl-CoA(4-) + NAD(+) | intracellular | 1.1.1.178, 1.1.1.35 | MGL_2947 | -
L-leucine:NAD+ oxidoreductase (deaminating) | H(+) + NADH(2-) + NH4(+) + 4-methyl-2-oxopentanoate ⇌ L-leucine zwitterion + H2O + NAD(+) | intracellular | 1.4.1.9 | MGL_1920 | -
L-Leucine:2-oxoglutarate aminotransferase | 4-methyl-2-oxopentanoate + L-glutamate ⇌ L-leucine zwitterion + 2-oxoglutarate | intracellular | 2.6.1.42, 2.6.1.6, 2.6.1.67 | MGL_1920 | -
L-Valine:2-oxoglutarate aminotransferase | 3-methyl-2-oxobutanoate + L-glutamate ⇌ L-valine zwitterion + 2-oxoglutarate | intracellular | 2.6.1.42, 2.6.1.6 | MGL_1920 | -
L-Isoleucine:2-oxoglutarate aminotransferase | 2-oxoglutarate + L-isoleucine zwitterion ⇌ (S)-3-methyl-2-oxovalerate + L-glutamate | intracellular | 2.6.1.42, 2.6.1.67 | MGL_1920 | -
L-Isoleucine:oxygen oxidoreductase (deaminating) | H2O + L-isoleucine zwitterion + dioxygen ⇌ NH4(+) + hydrogen peroxide + (S)-3-methyl-2-oxovalerate | intracellular | 1.4.3.2 | MGL_1920 | -
L-Valine:NAD+ oxidoreductase(deaminating) | H(+) + NADH(2-) + NH4(+) + 3-methyl-2-oxobutanoate ⇌ L-valine zwitterion + H2O + NAD(+) | intracellular | 1.4.1.23, 1.4.1.9 | MGL_1920 | -
2-methylpropanoyl-CoA:(acceptor) 2,3-oxidoreductase | AH2 + methacrylyl-CoA ⇌ isobutyryl-CoA + an oxidized electron acceptor | intracellular | 1.3.8.1, 1.3.8.7, 1.3.99.-, 1.3.99.12 | MGL_3154 | -
(S)-2-methylbutanoyl-CoA:acceptor 2,3-oxidoreductase | AH2 + 2-methylbut-2-enoyl-CoA ⇌ 2-methylbutanoyl-CoA + an oxidized electron acceptor | intracellular | 1.3.8.1, 1.3.8.7, 1.3.99.12, 1.3.99.2, 1.3.99.3 | MGL_3154 | -
3-methylbutanoyl-CoA:(acceptor) 2,3-oxidoreductase | H(+) + isovaleryl-CoA + FAD ⇌ H(+) + FADH2 + 3-methylbut-2-enoyl-CoA | intracellular | 1.3.8.4, 1.3.8.7, 1.3.99.10, 1.3.99.3 | MGL_3154 | -

Genes: MGL_0980, MGL_1190, MGL_3132, MGL_0408, MGL_0893, MGL_2023, MGL_2210, MGL_0566, MGL_2838, MGL_0383, MGL_1920, MGL_1340, MGL_3510, MGL_2947, MGL_1733, MGL_0355, MGL_3154